Porphyrin and chlorophyll metabolism in Naumovozyma castellii
Subsystem of ecModel (Yeast-Species-GEMs, ec_Naumovozyma_castellii_GEM), a genome-scale metabolic model of Naumovozyma castellii. It holds 13 reactions and 12 genes.

- ATP + L-glutamate + tRNA(Glu) -> AMP + diphosphate + Glu-tRNA(Glu) in the cytoplasm. glutamyl-tRNA synthetase (EC 6.1.1.17), encoded by GUS1.
- ATP + L-glutamate + tRNA(Glu) -> AMP + diphosphate + Glu-tRNA(Glu) in the mitochondrion. glutamyl-tRNA synthetase (EC 6.1.1.17), encoded by MSE1.
- H+ [mitochondrion] + L-glycine [mitochondrion] + succinyl-CoA [mitochondrion] + 0.00042215 prot_G0VBM6 [cytoplasm] -> 5-aminolevulinate [mitochondrion] + CO2 [mitochondrion] + CoA [mitochondrion]. 5-aminolevulinate synthase (No1), encoded by HEM1.
- iron(2+) [mitochondrion] + protoporphyrin [mitochondrion] + 0.00092593 prot_G0VG72 [cytoplasm] -> ferroheme b [mitochondrion] + 2 H+ [mitochondrion]. ferrochelatase (No1), encoded by NCAS0E04220.
- farnesyl diphosphate [mitochondrion] + ferroheme b [mitochondrion] + H2O [mitochondrion] + 8.4175e-05 prot_G0VC94 [cytoplasm] -> diphosphate [mitochondrion] + heme o [mitochondrion]. Heme O synthase (No1), encoded by COX10.
- 2 5-aminolevulinate + 1.7253e-05 prot_G0V5L1 -> H+ + 2 H2O + porphobilinogen in the cytoplasm. porphobilinogen synthase (No1), encoded by HEM2.
- H2O + 4 porphobilinogen -> 4 ammonium + preuroporphyrinogen in the cytoplasm. hydroxymethylbilane synthase (EC 2.5.1.61), encoded by HEM3.
- preuroporphyrinogen -> H2O + uroporphyrinogen III in the cytoplasm. uroporphyrinogen-III synthase (EC 4.2.1.75), encoded by HEM4.
- 2 S-adenosyl-L-methionine + uroporphyrinogen III -> H+ + precorrin-2 + 2 S-adenosyl-L-homocysteine in the cytoplasm. uroporphyrinogen methyltransferase (EC 2.1.1.107), encoded by NCAS0C05420.
- NAD + precorrin-2 -> H+ + NADH + sirohydrochlorin in the cytoplasm. sirohydrochlorin dehydrogenase (EC 1.3.1.76, 4.99.1.4), encoded by MET8.
- iron(2+) + sirohydrochlorin -> 3 H+ + siroheme in the cytoplasm. sirohydrochlorin ferrochetalase (EC 1.3.1.76, 4.99.1.4), encoded by MET8.
- 4 H+ + uroporphyrinogen III + 0.00087627 prot_G0V829 -> 4 CO2 + coproporphyrinogen III in the cytoplasm. uroporphyrinogen decarboxylase (uroporphyrinogen III) (No1), encoded by HEM12.
- coproporphyrinogen III + 2 H+ + oxygen -> 2 CO2 + 2 H2O + protoporphyrinogen in the cytoplasm. coproporphyrinogen oxidase (O2 required) (EC 1.3.3.3), encoded by HEM13.